Organism: Rugosibacter aromaticivorans Ca6, genome GCF_000934545.1 (Betaproteobacteria); 11 of 21 orthologous groups of one pathway present.

- TufA, Translation elongation factor EF-Tu, a GTPase (COG0050): PG1C_RS12790 (WP_202635128.1, 396 aa)
- Pth, Peptidyl-tRNA hydrolase (COG0193; EC 3.1.1.29): PG1C_RS01755 (WP_202635731.1, 203 aa)
- PrfA, Protein chain release factor RF1 (COG0216): PG1C_RS00795 (WP_202635557.1, 358 aa)
- Efp, Translation elongation factor P (EF-P)/translation initiation factor 5A (eIF-5A) (COG0231): PG1C_RS02765 (WP_202635910.1, 185 aa)
- Tsf, Translation elongation factor EF-Ts (COG0264): PG1C_RS06720 (WP_202636681.1, 299 aa)
- InfC, Translation initiation factor IF-3 (COG0290): PG1C_RS06935 (WP_202636966.1, 175 aa)
- InfA, Translation initiation factor IF-1 (COG0361): PG1C_RS12675 (WP_202635106.1, 72 aa)
- FusA, Translation elongation factor EF-G, a GTPase (COG0480): PG1C_RS12795 (WP_202635129.1, 697 aa)
- InfB, Translation initiation factor IF-2, a GTPase (COG0532): PG1C_RS11710 (WP_202634936.1, 972 aa)
- PrfB, Protein chain release factor PrfB (COG1186): PG1C_RS02435 (WP_202635851.1, 134 aa), PG1C_RS07565 (WP_202634225.1, 367 aa)
- PrfC, Peptide chain release factor RF-3 (COG4108): PG1C_RS08020 (WP_202636981.1, 536 aa)
Not found in this genome: SUI1 (COG0023), SUI2 (COG1093), GCD2 (COG1184), eRF1 (COG1503), GCD7 (COG1601), TIF6 (COG1976), EFB1 (COG2092), SelB (COG3276), TEF1 (COG5256), GCD11 (COG5257)

Pathway or system: Translation factors.
